Transport, periplasmatic in Campylobacter sputorum bv faecalis CCUG 20703
Subsystem of AGORA2 Campylobacter sputorum bv faecalis CCUG 20703, a genome-scale metabolic model of Campylobacter sputorum bv faecalis CCUG 20703, version 2.01. It holds 179 reactions.

- meso-2,6-Diaminoheptanedioate [extracellular space] ⇌ meso-2,6-Diaminoheptanedioate [periplasm]. meso-2,6-Diaminoheptanedioate diffusion extracellular to periplasm, no gene assigned.
- meso-2,6-Diaminoheptanedioate [periplasm] + ATP [cytosol] + H2O [cytosol] → meso-2,6-Diaminoheptanedioate [cytosol] + ADP [cytosol] + H+ [cytosol] + phosphate [cytosol]. M-diaminopimelic acid ABC transport, periplasmatic, no gene assigned.
- Acetate [extracellular space] ⇌ Acetate [periplasm]. acetate diffusion extracellular to periplasm, no gene assigned.
- Acetate [periplasm] ⇌ Acetate [cytosol]. acetate transporter, periplasmatic, no gene assigned.
- Adenosylcobalamin [extracellular space] ⇌ Adenosylcobalamin [periplasm]. Adenosylcobalamin diffusion extracellular to periplasm, no gene assigned.
- Adenosylcobalamin [periplasm] + ATP [cytosol] + H2O [cytosol] → Adenosylcobalamin [cytosol] + ADP [cytosol] + H+ [cytosol] + phosphate [cytosol]. Adenosylcobalamin transport via ABC system, periplasmatic, no gene assigned.
- L-alanyl-L-aspartate [extracellular space] ⇌ L-alanyl-L-aspartate [periplasm]. L-alanyl-L-aspartate diffusion extracellular to periplasm, no gene assigned.
- L-alanyl-L-aspartate [periplasm] + ATP [cytosol] + H2O [cytosol] → ADP [cytosol] + L-alanyl-L-aspartate [cytosol] + H+ [cytosol] + phosphate [cytosol]. L-alanyl-L-aspartate transport via ABC system, periplasmatic, no gene assigned.
- L-alanyl-L-glutamine [extracellular space] ⇌ L-alanyl-L-glutamine [periplasm]. L-alanyl-L-glutamine diffusion extracellular to periplasm, no gene assigned.
- L-alanyl-L-glutamine [periplasm] + ATP [cytosol] + H2O [cytosol] → ADP [cytosol] + L-alanyl-L-glutamine [cytosol] + H+ [cytosol] + phosphate [cytosol]. L-alanyl-L-glutamine transport via ABC system, periplasmatic, no gene assigned.
- L-alanyl-L-glutamate [extracellular space] ⇌ L-alanyl-L-glutamate [periplasm]. L-alanyl-L-glutamate diffusion extracellular to periplasm, no gene assigned.
- L-alanyl-L-glutamate [periplasm] + ATP [cytosol] + H2O [cytosol] → ADP [cytosol] + L-alanyl-L-glutamate [cytosol] + H+ [cytosol] + phosphate [cytosol]. L-alanyl-L-glutamate transport via ABC system, periplasmatic, no gene assigned.
- L-alanylglycine [extracellular space] ⇌ L-alanylglycine [periplasm]. L-alanylglycine diffusion extracellular to periplasm, no gene assigned.
- L-alanylglycine [periplasm] + ATP [cytosol] + H2O [cytosol] → ADP [cytosol] + L-alanylglycine [cytosol] + H+ [cytosol] + phosphate [cytosol]. L-alanylglycine transport via ABC system, periplasmatic, no gene assigned.
- L-alanyl-L-histidine [extracellular space] ⇌ L-alanyl-L-histidine [periplasm]. L-alanyl-L-histidine diffusion extracellular to periplasm, no gene assigned.
- L-alanyl-L-histidine [periplasm] + ATP [cytosol] + H2O [cytosol] → ADP [cytosol] + L-alanyl-L-histidine [cytosol] + H+ [cytosol] + phosphate [cytosol]. L-alanyl-L-histidine transport via ABC system, periplasmatic, no gene assigned.
- L-alanyl-L-leucine [extracellular space] ⇌ L-alanyl-L-leucine [periplasm]. L-alanyl-L-leucine diffusion extracellular to periplasm, no gene assigned.
- L-alanyl-L-leucine [periplasm] + ATP [cytosol] + H2O [cytosol] → ADP [cytosol] + L-alanyl-L-leucine [cytosol] + H+ [cytosol] + phosphate [cytosol]. L-alanyl-L-leucine transport via ABC system, periplasmatic, no gene assigned.
- L-alanyl-L-threonine [extracellular space] ⇌ L-alanyl-L-threonine [periplasm]. L-alanyl-L-threonine diffusion extracellular to periplasm, no gene assigned.
- L-alanyl-L-threonine [periplasm] + ATP [cytosol] + H2O [cytosol] → ADP [cytosol] + L-alanyl-L-threonine [cytosol] + H+ [cytosol] + phosphate [cytosol]. L-alanyl-L-threonine transport via ABC system, periplasmatic, no gene assigned.
- L-alanine [extracellular space] ⇌ L-alanine [periplasm]. L-alanine diffusion extracellular to periplasm, no gene assigned.
- L-alanine [periplasm] + Sodium [periplasm] ⇌ L-alanine [cytosol] + Sodium [cytosol]. Alanine-Sodium symporter, periplasmatic, no gene assigned.
- L-arginine [extracellular space] ⇌ L-arginine [periplasm]. L-arginine diffusion extracellular to periplasm, no gene assigned.
- L-arginine [periplasm] + Ornithine [cytosol] ⇌ L-arginine [cytosol] + Ornithine [periplasm]. Y+Lat2 Utilized Transport, periplasmatic, no gene assigned.
- Ornithine [extracellular space] ⇌ Ornithine [periplasm]. Ornithine diffusion extracellular to periplasm, no gene assigned.
- L-asparagine [extracellular space] ⇌ L-asparagine [periplasm]. L-asparagine diffusion extracellular to periplasm, no gene assigned.
- L-asparagine [periplasm] + H+ [periplasm] ⇌ L-asparagine [cytosol] + H+ [cytosol]. L-asparagine reversible transport via proton symport, periplasmatic, no gene assigned.
- L-aspartate [extracellular space] ⇌ L-aspartate [periplasm]. L-aspartate diffusion extracellular to periplasm, no gene assigned.
- L-aspartate [periplasm] + 3 H+ [periplasm] → L-aspartate [cytosol] + 3 H+ [cytosol]. L-asparate transport via proton symport (3 H), periplasmatic, no gene assigned.
- L-aspartate [periplasm] + H+ [periplasm] → L-aspartate [cytosol] + H+ [cytosol]. L-aspartate transport in via proton symport, periplasmatic, no gene assigned.
- Benzamide [periplasm] + H+ [periplasm] ⇌ Benzamide [cytosol] + H+ [cytosol]. Benzamide transport via proton symport, periplasm, no gene assigned.
- benzoate [cytosol] → benzoate [periplasm]. beta-glucuronidase reaction product export Benzoate, periplasmatic, no gene assigned.
- benzoate [extracellular space] ⇌ benzoate [periplasm]. benzoate diffusion extracellular to periplasm, no gene assigned.
- calcium(2+) [extracellular space] ⇌ calcium(2+) [periplasm]. calcium(2+) diffusion extracellular to periplasm (EC 3.6.3.8), no gene assigned.
- calcium(2+) [periplasm] + H+ [cytosol] → calcium(2+) [cytosol] + H+ [periplasm]. Calcium transport via proton antiport, irreversible, periplasmatic, no gene assigned.
- Cob(I)alamin [extracellular space] ⇌ Cob(I)alamin [periplasm]. Cob(I)alamin diffusion extracellular to periplasm, no gene assigned.
- ATP [cytosol] + Cob(I)alamin [periplasm] + H2O [cytosol] → ADP [cytosol] + Cob(I)alamin [cytosol] + H+ [cytosol] + phosphate [cytosol]. Cob(1)alamin transport via ABC system, periplasmatic (EC 3.6.3.33), no gene assigned.
- Cob(II)alamin [extracellular space] ⇌ Cob(II)alamin [periplasm]. Cob(II)alamin diffusion extracellular to periplasm, no gene assigned.
- ATP [cytosol] + Cob(II)alamin [periplasm] + H2O [cytosol] → ADP [cytosol] + Cob(II)alamin [cytosol] + H+ [cytosol] + phosphate [cytosol]. Cob(II)alamin transport via ABC system, periplasmatic, no gene assigned.
- ATP [cytosol] + Cadmium [cytosol] + H2O [cytosol] → ADP [cytosol] + Cadmium [periplasm] + H+ [cytosol] + phosphate [cytosol]. cadmium transport out via ABC system, periplasmatic, no gene assigned.
- Cadmium [extracellular space] ⇌ Cadmium [periplasm]. Cadmium diffusion extracellular to periplasm, no gene assigned.
- L-cysteinylglycine [extracellular space] ⇌ L-cysteinylglycine [periplasm]. L-cysteinylglycine diffusion extracellular to periplasm, no gene assigned.
- ATP [cytosol] + L-cysteinylglycine [periplasm] + H2O [cytosol] → ADP [cytosol] + L-cysteinylglycine [cytosol] + H+ [cytosol] + phosphate [cytosol]. L-cysteinylglycine transport via ABC system, periplasmatic, no gene assigned.
- Choline [extracellular space] ⇌ Choline [periplasm]. Choline diffusion extracellular to periplasm, no gene assigned.
- Choline [periplasm] + H+ [periplasm] ⇌ Choline [cytosol] + H+ [cytosol]. choline transport via proton symport, reversible, periplasmatic, no gene assigned.
- Citrate [extracellular space] ⇌ Citrate [periplasm]. Citrate diffusion extracellular to periplasm, no gene assigned.
- Citrate [periplasm] + Succinate [cytosol] ⇌ Citrate [cytosol] + Succinate [periplasm]. Citrate transport via succinate antiport, periplasmatic, no gene assigned.
- 3 H+ [periplasm] + Succinate [periplasm] → 3 H+ [cytosol] + Succinate [cytosol]. Succintate transport via proton symport (3 H), periplasmatic, no gene assigned.
- H+ [periplasm] + Succinate [periplasm] ⇌ H+ [cytosol] + Succinate [cytosol]. succinate transport via proton symport, periplasmatic, no gene assigned.
- Succinate [extracellular space] ⇌ Succinate [periplasm]. Succinate diffusion extracellular to periplasm, no gene assigned.
- Chloride [extracellular space] ⇌ Chloride [periplasm]. Chloride diffusion extracellular to periplasm, no gene assigned.
- Chloride [periplasm] ⇌ Chloride [cytosol]. Major Facilitator(MFS) TCDB:2.A.1.14.6, periplasmatic, no gene assigned.
- CO2 [extracellular space] ⇌ CO2 [periplasm]. carbon dioxide diffusion extracellular to periplasm, no gene assigned.
- CO2 [periplasm] ⇌ CO2 [cytosol]. CO2 Transporter via Diffusion, periplasmatic, no gene assigned.
- Co2+ [extracellular space] ⇌ Co2+ [periplasm]. Co2+ diffusion extracellular to periplasm, no gene assigned.
- Co2+ [cytosol] ⇌ Co2+ [periplasm]. cobalt transport in/out via permease (no H+), periplasmatic, no gene assigned.
- Cu2+ [extracellular space] ⇌ Cu2+ [periplasm]. Cu2+ diffusion extracellular to periplasm, no gene assigned.
- ATP [cytosol] + Cu2+ [periplasm] + H2O [cytosol] → ADP [cytosol] + Cu2+ [cytosol] + H+ [cytosol] + phosphate [cytosol]. Copper transport via ABC system, periplasmatic, no gene assigned.
- ATP [cytosol] + Cu2+ [cytosol] + H2O [cytosol] → ADP [cytosol] + Cu2+ [periplasm] + H+ [cytosol] + phosphate [cytosol]. Copper export via ATPase, periplasmatic, no gene assigned.
- laurate [extracellular space] ⇌ laurate [periplasm]. laurate diffusion extracellular to periplasm, no gene assigned.
- laurate [periplasm] ⇌ laurate [cytosol]. Fatty acid (dodecanoate) transport via facilitated irreversible diffusion, periplasmatic, no gene assigned.
- Fe2+ [extracellular space] ⇌ Fe2+ [periplasm]. Fe2+ diffusion extracellular to periplasm, no gene assigned.
- ATP [cytosol] + Fe2+ [periplasm] + H2O [cytosol] → ADP [cytosol] + Fe2+ [cytosol] + H+ [cytosol] + phosphate [cytosol]. iron (II) transport via ABC system, periplasmatic, no gene assigned.
- Fe3+ [extracellular space] ⇌ Fe3+ [periplasm]. Fe3+ diffusion extracellular to periplasm, no gene assigned.
- ATP [cytosol] + Fe3+ [periplasm] + H2O [cytosol] → ADP [cytosol] + Fe3+ [cytosol] + H+ [cytosol] + phosphate [cytosol]. iron (III) transport via ABC system, periplasmatic (EC 3.6.3.30), no gene assigned.
- Ferrichrome [extracellular space] ⇌ Ferrichrome [periplasm]. Ferrichrome diffusion extracellular to periplasm, no gene assigned.
- ATP [cytosol] + Ferrichrome [periplasm] + H2O [cytosol] → ADP [cytosol] + Ferrichrome [cytosol] + H+ [cytosol] + phosphate [cytosol]. Ferrichrome transport via ABC module, periplasmatic (EC 3.6.3.34), no gene assigned.
- Folate [extracellular space] ⇌ Folate [periplasm]. Folate diffusion extracellular to periplasm, no gene assigned.
- Folate [periplasm] + H+ [periplasm] ⇌ Folate [cytosol] + H+ [cytosol]. FOLt, periplasmatic, no gene assigned.
- Fumarate [extracellular space] ⇌ Fumarate [periplasm]. Fumarate diffusion extracellular to periplasm, no gene assigned.
- Fumarate [periplasm] + H+ [periplasm] ⇌ Fumarate [cytosol] + H+ [cytosol]. fumarate reversible transport via symport, periplasmatic, no gene assigned.
- L-glutamate [extracellular space] ⇌ L-glutamate [periplasm]. L-glutamate diffusion extracellular to periplasm, no gene assigned.
- L-glutamate [periplasm] + H+ [periplasm] ⇌ L-glutamate [cytosol] + H+ [cytosol]. L-glutamate transport via proton symport, reversible, periplasmatic, no gene assigned.
- L-glutamate [periplasm] + Sodium [periplasm] → L-glutamate [cytosol] + Sodium [cytosol]. Major Facilitator (Mfs) Tcdb:2.A.18.6.3, periplasmatic, no gene assigned.
- Glycyl-L-asparagine [extracellular space] ⇌ Glycyl-L-asparagine [periplasm]. Glycyl-L-asparagine diffusion extracellular to periplasm, no gene assigned.
- ATP [cytosol] + Glycyl-L-asparagine [periplasm] + H2O [cytosol] → ADP [cytosol] + Glycyl-L-asparagine [cytosol] + H+ [cytosol] + phosphate [cytosol]. Glycyl-L-asparagine transport via ABC system, periplasmatic, no gene assigned.
- Glycyl-L-aspartate [extracellular space] ⇌ Glycyl-L-aspartate [periplasm]. Glycyl-L-aspartate diffusion extracellular to periplasm, no gene assigned.
- ATP [cytosol] + Glycyl-L-aspartate [periplasm] + H2O [cytosol] → ADP [cytosol] + Glycyl-L-aspartate [cytosol] + H+ [cytosol] + phosphate [cytosol]. Glycyl-L-aspartate transport via ABC system, periplasmatic, no gene assigned.
- Gly-Cys [extracellular space] ⇌ Gly-Cys [periplasm]. Gly-Cys diffusion extracellular to periplasm, no gene assigned.
- ATP [cytosol] + Gly-Cys [periplasm] + H2O [cytosol] → ADP [cytosol] + Gly-Cys [cytosol] + H+ [cytosol] + phosphate [cytosol]. Gly-Cys ABC transporter, periplasmatic, no gene assigned.
- Glycyl-L-glutamine [extracellular space] ⇌ Glycyl-L-glutamine [periplasm]. Glycyl-L-glutamine diffusion extracellular to periplasm, no gene assigned.
- ATP [cytosol] + Glycyl-L-glutamine [periplasm] + H2O [cytosol] → ADP [cytosol] + Glycyl-L-glutamine [cytosol] + H+ [cytosol] + phosphate [cytosol]. Glycyl-L-glutamine transport via ABC system, periplasmatic, no gene assigned.
- Glycyl-L-glutamate [extracellular space] ⇌ Glycyl-L-glutamate [periplasm]. Glycyl-L-glutamate diffusion extracellular to periplasm, no gene assigned.
- ATP [cytosol] + Glycyl-L-glutamate [periplasm] + H2O [cytosol] → ADP [cytosol] + Glycyl-L-glutamate [cytosol] + H+ [cytosol] + phosphate [cytosol]. Glycyl-L-glutamate transport via ABC system, periplasmatic, no gene assigned.
- Glycylleucine [extracellular space] ⇌ Glycylleucine [periplasm]. Glycylleucine diffusion extracellular to periplasm, no gene assigned.
- Glycylleucine [periplasm] + H+ [periplasm] → Glycylleucine [cytosol] + H+ [cytosol]. Transport of Glycylleucine by the Apical Pept1 Amino Acid Transporters, periplasmatic, no gene assigned.
- Glycyl-L-methionine [extracellular space] ⇌ Glycyl-L-methionine [periplasm]. Glycyl-L-methionine diffusion extracellular to periplasm, no gene assigned.
- ATP [cytosol] + Glycyl-L-methionine [periplasm] + H2O [cytosol] → ADP [cytosol] + Glycyl-L-methionine [cytosol] + H+ [cytosol] + phosphate [cytosol]. Glycyl-L-methionine transport via ABC system, periplasmatic, no gene assigned.
- Glycylphenylalanine [extracellular space] ⇌ Glycylphenylalanine [periplasm]. Glycylphenylalanine diffusion extracellular to periplasm, no gene assigned.
- ATP [cytosol] + Glycylphenylalanine [periplasm] + H2O [cytosol] → ADP [cytosol] + Glycylphenylalanine [cytosol] + H+ [cytosol] + phosphate [cytosol]. Glycyl-L-phenylalanine transport via ABC system, periplasmatic, no gene assigned.
- Glycylproline [extracellular space] ⇌ Glycylproline [periplasm]. Glycylproline diffusion extracellular to periplasm, no gene assigned.
- ATP [cytosol] + Glycylproline [periplasm] + H2O [cytosol] → ADP [cytosol] + Glycylproline [cytosol] + H+ [cytosol] + phosphate [cytosol]. Glycyl-L-proline transport via ABC system, periplasmatic, no gene assigned.
- Glycyl-L-tyrosine [extracellular space] ⇌ Glycyl-L-tyrosine [periplasm]. Glycyl-L-tyrosine diffusion extracellular to periplasm, no gene assigned.
- ATP [cytosol] + Glycyl-L-tyrosine [periplasm] + H2O [cytosol] → ADP [cytosol] + Glycyl-L-tyrosine [cytosol] + H+ [cytosol] + phosphate [cytosol]. Glycyl-L-tyrosine transport via ABC system, periplasmatic, no gene assigned.
- Guanosine [extracellular space] ⇌ Guanosine [periplasm]. Guanosine diffusion extracellular to periplasm, no gene assigned.
- Guanosine [periplasm] + H+ [periplasm] → Guanosine [cytosol] + H+ [cytosol]. guanosine transport in via proton symport, periplasmatic, no gene assigned.
- H2O [extracellular space] ⇌ H2O [periplasm]. Water diffusion extracellular to periplasm, no gene assigned.
- H2O [periplasm] ⇌ H2O [cytosol]. H2O Transport via Diffusion, periplasmatic, no gene assigned.
- Hexadecanoate (n-C16:0) [extracellular space] ⇌ Hexadecanoate (n-C16:0) [periplasm]. Hexadecanoate (n-C16:0) diffusion extracellular to periplasm, no gene assigned.
- H+ [periplasm] + Hexadecanoate (n-C16:0) [periplasm] → H+ [cytosol] + Hexadecanoate (n-C16:0) [cytosol]. Hexadecanoate transport via proton symport, periplasmatic, no gene assigned.
- ATP [cytosol] + H2O [cytosol] + Hg2+ [cytosol] → ADP [cytosol] + H+ [cytosol] + Hg2+ [periplasm] + phosphate [cytosol]. Mercury (Hg+2) ABC transporter, periplasmatic, no gene assigned.
- Hg2+ [extracellular space] ⇌ Hg2+ [periplasm]. Hg2+ diffusion extracellular to periplasm, no gene assigned.
- L-histidine [extracellular space] ⇌ L-histidine [periplasm]. L-histidine diffusion extracellular to periplasm, no gene assigned.
- H+ [periplasm] + L-histidine [periplasm] ⇌ H+ [cytosol] + L-histidine [cytosol]. L-histidine reversible transport via proton symport, periplasmatic, no gene assigned.
- Hypoxanthine [extracellular space] ⇌ Hypoxanthine [periplasm]. Hypoxanthine diffusion extracellular to periplasm, no gene assigned.
- Hypoxanthine [periplasm] ⇌ Hypoxanthine [cytosol]. Hypoxanthine Transport, periplasmatic, no gene assigned.
- H+ [extracellular space] ⇌ H+ [periplasm]. proton diffusion extracellular to periplasm, no gene assigned.
- L-isoleucine [extracellular space] ⇌ L-isoleucine [periplasm]. L-isoleucine diffusion extracellular to periplasm, no gene assigned.
- H+ [periplasm] + L-isoleucine [periplasm] ⇌ H+ [cytosol] + L-isoleucine [cytosol]. L-isoleucine reversible transport via proton symport, periplasmatic, no gene assigned.
- potassium [extracellular space] ⇌ potassium [periplasm]. potassium diffusion extracellular to periplasm, no gene assigned.
- potassium [periplasm] ⇌ potassium [cytosol]. potassium transport via uniport reversible (facilitated diffusion), periplasmatic, no gene assigned.
- H+ [periplasm] + potassium [cytosol] → H+ [cytosol] + potassium [periplasm]. potassium proton antiporter irreversible, periplasmatic, no gene assigned.
- L-lactate [extracellular space] ⇌ L-lactate [periplasm]. L-lactate diffusion extracellular to periplasm, no gene assigned.
- H+ [periplasm] + L-lactate [periplasm] ⇌ H+ [cytosol] + L-lactate [cytosol]. L-Lactate Reversible Transport via Proton Symport, periplasmatic, no gene assigned.
- L-leucine [extracellular space] ⇌ L-leucine [periplasm]. L-leucine diffusion extracellular to periplasm, no gene assigned.
- H+ [periplasm] + L-leucine [periplasm] ⇌ H+ [cytosol] + L-leucine [cytosol]. L-leucine reversible transport via proton symport, periplasmatic, no gene assigned.
- L-malate [extracellular space] ⇌ L-malate [periplasm]. (S)-malate(2-) diffusion extracellular to periplasm, no gene assigned.
- H+ [periplasm] + L-malate [periplasm] ⇌ H+ [cytosol] + L-malate [cytosol]. L-malate reversible transport via proton symport, periplasmatic, no gene assigned.
- L-methionyl-L-alanine [extracellular space] ⇌ L-methionyl-L-alanine [periplasm]. L-methionyl-L-alanine diffusion extracellular to periplasm, no gene assigned.
- ATP [cytosol] + H2O [cytosol] + L-methionyl-L-alanine [periplasm] → ADP [cytosol] + H+ [cytosol] + L-methionyl-L-alanine [cytosol] + phosphate [cytosol]. L-methionyl-L-alanine transport via ABC system, periplasmatic, no gene assigned.
- L-methionine-R-sulfoxide [extracellular space] ⇌ L-methionine-R-sulfoxide [periplasm]. L-methionine-R-sulfoxide diffusion extracellular to periplasm, no gene assigned.
- ATP [cytosol] + H2O [cytosol] + L-methionine-R-sulfoxide [periplasm] → ADP [cytosol] + H+ [cytosol] + L-methionine-R-sulfoxide [cytosol] + phosphate [cytosol]. L-methionine R-oxide transport via ABC system, periplasmatic, no gene assigned.
- L-Methionine Sulfoxide [extracellular space] ⇌ L-Methionine Sulfoxide [periplasm]. L-Methionine Sulfoxide diffusion extracellular to periplasm, no gene assigned.
- ATP [cytosol] + H2O [cytosol] + L-Methionine Sulfoxide [periplasm] → ADP [cytosol] + H+ [cytosol] + L-Methionine Sulfoxide [cytosol] + phosphate [cytosol]. L-methionine S-oxide transport via ABC system, periplasmatic, no gene assigned.
- D-Methionine [extracellular space] ⇌ D-Methionine [periplasm]. D-Methionine diffusion extracellular to periplasm, no gene assigned.
- ATP [cytosol] + H2O [cytosol] + D-Methionine [periplasm] → ADP [cytosol] + H+ [cytosol] + D-Methionine [cytosol] + phosphate [cytosol]. D-methionine transport via ABC system, periplasmatic, no gene assigned.
- L-methionine [extracellular space] ⇌ L-methionine [periplasm]. L-methionine diffusion extracellular to periplasm, no gene assigned.
- ATP [cytosol] + H2O [cytosol] + L-methionine [periplasm] → ADP [cytosol] + H+ [cytosol] + L-methionine [cytosol] + phosphate [cytosol]. L-methionine transport via ABC system, periplasmatic, no gene assigned.
- magnesium [extracellular space] ⇌ magnesium [periplasm]. magnesium diffusion extracellular to periplasm, no gene assigned.
- ATP [cytosol] + H2O [cytosol] + magnesium [periplasm] → ADP [cytosol] + H+ [cytosol] + magnesium [cytosol] + phosphate [cytosol]. magnesium transport via ABC system, periplasmatic, no gene assigned.
- magnesium [cytosol] ⇌ magnesium [periplasm]. magnesium transport in/out via permease (no H+), periplasmatic, no gene assigned.
- Mn2+ [extracellular space] ⇌ Mn2+ [periplasm]. Mn2+ diffusion extracellular to periplasm, no gene assigned.
- H+ [periplasm] + Mn2+ [periplasm] → H+ [cytosol] + Mn2+ [cytosol]. manganese transport in via proton symport, periplasmatic, no gene assigned.
- Menaquinone 7 [extracellular space] ⇌ Menaquinone 7 [periplasm]. Menaquinone 7 diffusion extracellular to periplasm, no gene assigned.
- Menaquinone 7 [periplasm] → Menaquinone 7 [cytosol]. Menaquinone secretion (menaquinone 7), periplasmatic, no gene assigned.
- Sodium [extracellular space] ⇌ Sodium [periplasm]. Sodium diffusion extracellular to periplasm, no gene assigned.
- H+ [cytosol] + Nicotinate [cytosol] ⇌ H+ [periplasm] + Nicotinate [periplasm]. Nicotinic acid transport by proton symport reversible, periplasmatic, no gene assigned.
- Nicotinate [extracellular space] ⇌ Nicotinate [periplasm]. Nicotinate diffusion extracellular to periplasm, no gene assigned.
- H+ [periplasm] + Sodium [cytosol] ⇌ H+ [cytosol] + Sodium [periplasm]. Sodium Proton Antiporter (H:Na Is 1:1), periplasmatic, no gene assigned.
- Ammonium [periplasm] ⇌ Ammonium [cytosol]. Transport of Ammonium ion, periplasmatic, no gene assigned.
- Ammonium [extracellular space] ⇌ Ammonium [periplasm]. Ammonium diffusion extracellular to periplasm, no gene assigned.
- O2 [periplasm] → O2 [cytosol]. O2 transport in via diffusion, periplasmatic, no gene assigned.
- O2 [extracellular space] ⇌ O2 [periplasm]. O2 diffusion extracellular to periplasm, no gene assigned.
- octadecanoate (n-C18:0) [extracellular space] ⇌ octadecanoate (n-C18:0) [periplasm]. octadecanoate (n-C18:0) diffusion extracellular to periplasm, no gene assigned.
- H+ [periplasm] + octadecanoate (n-C18:0) [periplasm] → H+ [cytosol] + octadecanoate (n-C18:0) [cytosol]. Octadecanoate transport via proton symport, periplasmatic, no gene assigned.
- Lead [extracellular space] ⇌ Lead [periplasm]. Lead diffusion extracellular to periplasm, no gene assigned.
- ATP [cytosol] + H2O [cytosol] + Lead [cytosol] → ADP [cytosol] + H+ [cytosol] + Lead [periplasm] + phosphate [cytosol]. Lead (Pb+2) ABC transporter, periplasmatic, no gene assigned.
- Protoheme [extracellular space] ⇌ Protoheme [periplasm]. Protoheme diffusion extracellular to periplasm, no gene assigned.
- ATP [cytosol] + H2O [cytosol] + Protoheme [periplasm] → ADP [cytosol] + H+ [cytosol] + Protoheme [cytosol] + phosphate [cytosol]. Heme transport via ABC system, periplasmatic, no gene assigned.
- ATP [cytosol] + H2O [cytosol] + phosphate [periplasm] → ADP [cytosol] + H+ [cytosol] + 2 phosphate [cytosol]. phosphate transport via ABC system, periplasmatic, no gene assigned.
- H+ [periplasm] + phosphate [periplasm] → H+ [cytosol] + phosphate [cytosol]. PIt6b irreversible, periplasmatic, no gene assigned.
- 3 Sodium [periplasm] + phosphate [periplasm] → 3 Sodium [cytosol] + phosphate [cytosol]. PIt7ir, periplasmatic, no gene assigned.
- phosphate [extracellular space] ⇌ phosphate [periplasm]. hydrogenphosphate diffusion extracellular to periplasm, no gene assigned.
- (R)-Pantothenate [extracellular space] ⇌ (R)-Pantothenate [periplasm]. (R)-Pantothenate diffusion extracellular to periplasm, no gene assigned.
- Sodium [periplasm] + (R)-Pantothenate [periplasm] → Sodium [cytosol] + (R)-Pantothenate [cytosol]. Pantothenate sodium symporter, periplasmatic, no gene assigned.
- H+ [cytosol] + Diphosphate [cytosol] → H+ [periplasm] + Diphosphate [periplasm]. Diphosphate export via proton symport, periplasmatic, no gene assigned.
- Diphosphate [extracellular space] ⇌ Diphosphate [periplasm]. Diphosphate diffusion extracellular to periplasm, no gene assigned.
- L-proline [extracellular space] ⇌ L-proline [periplasm]. L-proline diffusion extracellular to periplasm, no gene assigned.
- Sodium [periplasm] + L-proline [periplasm] ⇌ Sodium [cytosol] + L-proline [cytosol]. proline transporter, periplasmatic, no gene assigned.
- Riboflavin [extracellular space] ⇌ Riboflavin [periplasm]. Riboflavin diffusion extracellular to periplasm, no gene assigned.
- H+ [periplasm] + Riboflavin [periplasm] ⇌ H+ [cytosol] + Riboflavin [cytosol]. riboflavin transport in via proton symport reversible, periplasmatic, no gene assigned.
- L-serine [extracellular space] ⇌ L-serine [periplasm]. L-serine diffusion extracellular to periplasm, no gene assigned.
- H+ [periplasm] + L-serine [periplasm] ⇌ H+ [cytosol] + L-serine [cytosol]. L-serine reversible transport via proton symport, periplasmatic, no gene assigned.
- sulfate [extracellular space] ⇌ sulfate [periplasm]. sulfate diffusion extracellular to periplasm, no gene assigned.
- H+ [periplasm] + sulfate [periplasm] ⇌ H+ [cytosol] + sulfate [cytosol]. sulfate transport in via proton symport, periplasmatic, no gene assigned.
- Spermidine [extracellular space] ⇌ Spermidine [periplasm]. Spermidine diffusion extracellular to periplasm, no gene assigned.
- ATP [cytosol] + H2O [cytosol] + Spermidine [periplasm] → ADP [cytosol] + H+ [cytosol] + phosphate [cytosol] + Spermidine [cytosol]. spermidine transport via ABC system, periplasmatic (EC 3.6.3.31), no gene assigned.
- Thymidine [extracellular space] ⇌ Thymidine [periplasm]. Thymidine diffusion extracellular to periplasm, no gene assigned.
- H+ [periplasm] + Thymidine [periplasm] ⇌ H+ [cytosol] + Thymidine [cytosol]. Thymidine Transport in via Proton Symport Reversible, periplasmatic, no gene assigned.
- Trimethylamine N-oxide [extracellular space] ⇌ Trimethylamine N-oxide [periplasm]. Trimethylamine N-oxide diffusion extracellular to periplasm, no gene assigned.
- trimethylamine [extracellular space] ⇌ trimethylamine [periplasm]. trimethylamine diffusion extracellular to periplasm, no gene assigned.
- tetradecanoate (n-C14:0) [extracellular space] ⇌ tetradecanoate (n-C14:0) [periplasm]. tetradecanoate (n-C14:0) diffusion extracellular to periplasm, no gene assigned.
- H+ [periplasm] + tetradecanoate (n-C14:0) [periplasm] → H+ [cytosol] + tetradecanoate (n-C14:0) [cytosol]. Tetradecanoate transport via proton symport, periplasmatic, no gene assigned.
- uracil [extracellular space] ⇌ uracil [periplasm]. uracil diffusion extracellular to periplasm, no gene assigned.
- H+ [periplasm] + uracil [periplasm] ⇌ H+ [cytosol] + uracil [cytosol]. uracil transport in via proton symport reversible, periplasmatic, no gene assigned.
- L-valine [extracellular space] ⇌ L-valine [periplasm]. L-valine diffusion extracellular to periplasm, no gene assigned.
- H+ [periplasm] + L-valine [periplasm] ⇌ H+ [cytosol] + L-valine [cytosol]. L-valine reversible transport via proton symport, periplasmatic, no gene assigned.
- Zinc [extracellular space] ⇌ Zinc [periplasm]. Zinc diffusion extracellular to periplasm, no gene assigned.
- ATP [cytosol] + H2O [cytosol] + Zinc [periplasm] → ADP [cytosol] + H+ [cytosol] + phosphate [cytosol] + Zinc [cytosol]. zinc transport via ABC system, periplasmatic (EC 3.6.3.5), no gene assigned.